Pathway: Lysosome - Bifidobacterium fermentum
KEGG pathway bfk04142
Organism: Bifidobacterium fermentum (Prokaryotes > Bacteria > Actinomycetota > Bifidobacterium)
Derived from the reference map by orthology, which does not show that the pathway is active here.
Class: Cellular Processes > Transport and catabolism

[Genes]
  QN062_01820: TMEM175 family protein [K24915]
  QN062_06340: TMEM175 family protein [K24915]
  QN062_08570: glycoside hydrolase family 30 beta sandwich domain-containing protein [K01201; EC 3.2.1.45]
  QN062_06305: family 20 glycosylhydrolase [K12373; EC 3.2.1.52]
